Phosphatidylethanolamine biosynthesis in Puccinia sorghi

Class: Phospholipid metabolism. Proteins placed by automatic annotation (unreviewed entries).

Sub-pathway: phosphatidylethanolamine from CDP-diacylglycerol
Step 2 of 2: phosphatidylserine decarboxylase (EC 4.1.1.65). Genes: psd (VP01_3026g1, A0A0L6V036)
  a 1,2-diacyl-sn-glycero-3-phospho-L-serine + H(+) = a 1,2-diacyl-sn-glycero-3-phosphoethanolamine + CO2 [RHEA:20828]

Not placed at a step:
Other members. Genes: VP01_371g4 (A0A0L6UU63), psd (VP01_205g3, A0A0L6VAU3)
